Chlamydia trachomatis RC-L2/55

Carbohydrate-active enzymes of this genome, by CAZy family (locus or protein name [GenBank protein]).
Taxonomy ID: 1007870
Lineage: cellular organisms; Bacteria; Pseudomonadati; PVC group; Chlamydiota; Chlamydiia; Chlamydiales; Chlamydiaceae; Chlamydia/Chlamydophila group; Chlamydia; Chlamydia trachomatis
Glycoside Hydrolases (GH) in 4 proteins; GlycosylTransferases (GT) in 7 proteins; Carbohydrate Esterases (CE) in 1 proteins; Carbohydrate-Binding Modules (CBM) in 4 proteins

GH77 (1): CTRC55_00460 [AGS03765.1]
GH171 (1): CTRC55_03180 [AGS04303.1]
GT5 (1): CTRC55_04240 (GlgA) [AGS04514.1]
GT19 (1): CTRC55_02145 (LpxB) [AGS04097.1]
GT28 (1): CTRC55_04040 (MurG) [AGS04474.1]
GT30 (1): CTRC55_01075 [AGS03883.1]
GT35 (1): CTRC55_01280 [AGS03924.1]
GT119 (2): CTRC55_04035 [AGS04473.1]; CTRC55_03850 [AGS04436.1]
CE11 (1): CTRC55_02810 (LpxC) [AGS04229.1]
CBM48+GH13 (2): CTRC55_04650 [AGS04591.1]; CTRC55_00225 [AGS03718.1]
CBM50 (1): CTRC55_03160 [AGS04299.1]
CBM50+CBM50 (1): CTRC55_04030 [AGS04472.1]